MapMan bin: Cell wall organisation > pectin > rhamnogalacturonan I > modification and degradation > alpha-L-arabinofuranosidase activities > bifunctional alpha-L-arabinofuranosidase and beta-D-xylosidase (ASD)
Species: Chenopodium quinoa
Database: MapMan bin assignment (PLAZA 5.0)
Identifier: 21.3.2.2.4.1
Parent bin: Cell wall organisation > pectin > rhamnogalacturonan I > modification and degradation > alpha-L-arabinofuranosidase activities

Genes assigned to this bin (6):
- LOC110715012 (alpha-L-arabinofuranosidase 1-like)
- LOC110711494 (alpha-L-arabinofuranosidase 1-like)
- AUR62031052
- AUR62031053
- LOC110700468 (alpha-L-arabinofuranosidase 2-like)
- AUR62008291
